L-cysteine biosynthesis in Oryzomonas rubra

Class: Amino-acid biosynthesis. Proteins placed by automatic annotation (unreviewed entries).

Sub-pathway: L-cysteine from L-serine
Step 2 of 2: cysteine synthase (EC 2.5.1.47). Genes: cysK (ET418_18025, A0A5A9X4C7), cysK (ET418_06215, A0A5A9XP74)
  O-acetyl-L-serine + hydrogen sulfide = L-cysteine + acetate [RHEA:14829]
